Organism: Caenorhabditis latens. Proteins placed by automatic annotation (unreviewed entries).

Other members. Genes: FL83_24967 (A0A260YQ47), FL83_23547 (A0A260ZGB9), FL83_22478 (A0A260ZSL8), FL83_22476 (A0A260ZTQ3), FL83_21400 (A0A261A4V9), FL83_20952 (A0A261A8J1), FL83_17603 (A0A261B524), FL83_15103 (A0A261BIU5), FL83_14127 (A0A261BJL4), FL83_14734 (A0A261BKN6), FL83_11504 (A0A261BWA1), FL83_11030 (A0A261BWR6), FL83_10666 (A0A261BXS1), FL83_10989 (A0A261BXU9), FL83_10317 (A0A261BYA1), FL83_08186 (A0A261C4Y3), FL83_08292 (A0A261C5B6), FL83_06553 (A0A261CB11), FL83_06332 (A0A261CBP0), FL83_04859 (A0A261CE74), FL83_05077 (A0A261CF44), FL83_04784 (A0A261CFL3), FL83_04858 (A0A261CFM1), FL83_03213 (A0A261CJS9), FL83_00638 (A0A261CNX3), FL83_00639 (A0A261CNX9)

Pathway: protein ubiquitination (protein modification) in Caenorhabditis latens.
